Glycerophospholipid metabolism in Bacillus cereus subsp cytotoxis NVH 391 98 (part 2 of 2)
Subsystem of AGORA2 Bacillus cereus subsp cytotoxis NVH 391 98, a genome-scale metabolic model of Bacillus cereus subsp cytotoxis NVH 391 98, version 2.01. It holds 201 reactions and 48 genes.

102. isotetradecanoyl-phosphatidate cytidylyltransferase, EC 2.7.7.41
   CTP + H+ + 1,2-diisotetradecanoyl-sn-glycerol 3-phosphate (12-methyl-tridecanoyl, iso-C14) → CDP-1,2-diisotetradecanoylglycerol (12-methyl-tridecanoyl, iso-C14) + Diphosphate  (cytosol)
   Genes: BCER98_RS12530 or BCER98_RS12530

103. isotetradecanoyl-CDPdiacylglycerolsn-glycerol-3-phosphate 3-phosphatidyltransferase, EC 2.7.8.5
   CDP-1,2-diisotetradecanoylglycerol (12-methyl-tridecanoyl, iso-C14) + Glycerol 3-phosphate → CMP + H+ + Phosphatidylglycerophosphate (12-methyltridecanoyl, iso-C14)  (cytosol)
   Genes: pgsA or pgsA

104. isotetradecanoyl-Phosphatidylglycerophosphate phosphohydrolase, EC 3.1.3.27
   H2O + Phosphatidylglycerophosphate (12-methyltridecanoyl, iso-C14) → Phosphatidylglycerol (12-methyltridecanoyl, iso-C14) + phosphate  (cytosol)
   Genes: BCER98_RS17990 or (BCER98_RS05505 or BCER98_RS08820)

105. isotetradecanoyl-CDPdiacylglycerol-serine O-phosphatidyltransferase, EC 2.7.8.8
   CDP-1,2-diisotetradecanoylglycerol (12-methyl-tridecanoyl, iso-C14) + L-serine → CMP + H+ + Phosphatidylserine (12-methyl-tridecanoyl, iso-C14)  (cytosol)
   Genes: pssA or pssA

106. isotetradecanoyl-phosphatidylserine decarboxylase, EC 4.1.1.65
   H+ + Phosphatidylserine (12-methyl-tridecanoyl, iso-C14) → CO2 + Phosphatidylethanolamine (12-methyl-tridecanoyl, iso-C14)  (cytosol)
   Genes: BCER98_RS15450

107. isopentadecanoyl-glycerol-3-phosphate O-acyltransferase, EC 2.3.1.15
   Glycerol 3-phosphate + H+ + fa3coa,Iso-C15:0 CoA Isopentadecanoyl-CoA → 1-isopentadecanoyl-sn-glycerol 3-phosphate (13-methyl-tetradecanoyl, iso-C15) + CoA  (cytosol)
   Genes: plsY or (plsY and plsX)

108. isopentadecanoyl-1-acylglycerol-3-phosphate O-acyltransferase, EC 2.3.1.51
   1-isopentadecanoyl-sn-glycerol 3-phosphate (13-methyl-tetradecanoyl, iso-C15) + fa3coa,Iso-C15:0 CoA Isopentadecanoyl-CoA → CoA + H+ + 1,2-diisopentadecanoyl-sn-glycerol 3-phosphate (13-methyl-tetradecanoyl, iso-C15)  (cytosol)
   Genes: BCER98_RS08560 or BCER98_RS08560 or BCER98_RS01185 or BCER98_RS01185

109. isopentadecanoyl-phosphatidate cytidylyltransferase, EC 2.7.7.41
   CTP + H+ + 1,2-diisopentadecanoyl-sn-glycerol 3-phosphate (13-methyl-tetradecanoyl, iso-C15) → CDP-1,2-diisopentadecanoylglycerol (13-methyl-tetradecanoyl, iso-C15) + Diphosphate  (cytosol)
   Genes: BCER98_RS12530 or BCER98_RS12530

110. isopentadecanoyl-CDPdiacylglycerolsn-glycerol-3-phosphate 3-phosphatidyltransferase, EC 2.7.8.5
   CDP-1,2-diisopentadecanoylglycerol (13-methyl-tetradecanoyl, iso-C15) + Glycerol 3-phosphate → CMP + H+ + Phosphatidylglycerophosphate (13-methyltetradecanoyl, iso-C15)  (cytosol)
   Genes: pgsA or pgsA

111. isopentadecanoyl-Phosphatidylglycerophosphate phosphohydrolase, EC 3.1.3.27
   H2O + Phosphatidylglycerophosphate (13-methyltetradecanoyl, iso-C15) → Phosphatidylglycerol (13-methyltetradecanoyl, iso-C15) + phosphate  (cytosol)
   Genes: BCER98_RS17990 or (BCER98_RS08820 or BCER98_RS05505)

112. isopentadecanoyl-CDPdiacylglycerol-serine O-phosphatidyltransferase, EC 2.7.8.8
   CDP-1,2-diisopentadecanoylglycerol (13-methyl-tetradecanoyl, iso-C15) + L-serine → CMP + H+ + Phosphatidylserine (13-methyl-tetradecanoyl, iso-C15)  (cytosol)
   Genes: pssA or pssA

113. isopentadecanoyl-phosphatidylserine decarboxylase, EC 4.1.1.65
   H+ + Phosphatidylserine (13-methyl-tetradecanoyl, iso-C15) → CO2 + Phosphatidylethanolamine (13-methyl-tetradecanoyl, iso-C15)  (cytosol)
   Genes: BCER98_RS15450

114. isohexadecanoyl-glycerol-3-phosphate O-acyltransferase, EC 2.3.1.15
   Glycerol 3-phosphate + H+ + fa6coa,Iso-C16:0 CoA Isohexadecanoyl-CoA → 1-isohexadecanoyl-sn-glycerol 3-phosphate (14-methyl-pentadecanoyl, iso-C16) + CoA  (cytosol)
   Genes: plsY or (plsY and plsX)

115. isohexadecanoyl-1-acylglycerol-3-phosphate O-acyltransferase, EC 2.3.1.51
   1-isohexadecanoyl-sn-glycerol 3-phosphate (14-methyl-pentadecanoyl, iso-C16) + fa6coa,Iso-C16:0 CoA Isohexadecanoyl-CoA → CoA + H+ + 1,2-diisohexadecanoyl-sn-glycerol 3-phosphate (14-methyl-pentadecanoyl, iso-C16)  (cytosol)
   Genes: BCER98_RS01185 or BCER98_RS01185 or BCER98_RS08560 or BCER98_RS08560

116. isohexadecanoyl-phosphatidate cytidylyltransferase, EC 2.7.7.41
   CTP + H+ + 1,2-diisohexadecanoyl-sn-glycerol 3-phosphate (14-methyl-pentadecanoyl, iso-C16) → CDP-1,2-diisohexadecanoylglycerol (14-methyl-pentadecanoyl, iso-C16) + Diphosphate  (cytosol)
   Genes: BCER98_RS12530 or BCER98_RS12530

117. isohexadecanoyl-CDPdiacylglycerolsn-glycerol-3-phosphate 3-phosphatidyltransferase, EC 2.7.8.5
   CDP-1,2-diisohexadecanoylglycerol (14-methyl-pentadecanoyl, iso-C16) + Glycerol 3-phosphate → CMP + H+ + Phosphatidylglycerophosphate (14-methylpentadecanoyl, iso-C16)  (cytosol)
   Genes: pgsA or pgsA

118. isohexadecanoyl-Phosphatidylglycerophosphate phosphohydrolase, EC 3.1.3.27
   H2O + Phosphatidylglycerophosphate (14-methylpentadecanoyl, iso-C16) → Phosphatidylglycerol (14-methylpentadecanoyl, iso-C16) + phosphate  (cytosol)
   Genes: BCER98_RS17990 or (BCER98_RS05505 or BCER98_RS08820)

119. isohexadecanoyl-CDPdiacylglycerol-serine O-phosphatidyltransferase, EC 2.7.8.8
   CDP-1,2-diisohexadecanoylglycerol (14-methyl-pentadecanoyl, iso-C16) + L-serine → CMP + H+ + Phosphatidylserine (14-methyl-pentadecanoyl, iso-C16)  (cytosol)
   Genes: pssA or pssA

120. isohexadecanoyl-phosphatidylserine decarboxylase, EC 4.1.1.65
   H+ + Phosphatidylserine (14-methyl-pentadecanoyl, iso-C16) → CO2 + Phosphatidylethanolamine (14-methyl-pentadecanoyl, iso-C16)  (cytosol)
   Genes: BCER98_RS15450

121. isoheptadecanoyl-glycerol-3-phosphate O-acyltransferase, EC 2.3.1.15
   Glycerol 3-phosphate + fa11coa, Iso-C17:0 CoA Isoheptadecanoyl-CoA → 1-isoheptadecanoyl-sn-glycerol 3-phosphate (15-methyl-hexadecanoyl, iso-C17) + CoA  (cytosol)
   Genes: plsY or (plsX and plsY)

122. isoheptadecanoyl-1-acylglycerol-3-phosphate O-acyltransferase, EC 2.3.1.51
   1-isoheptadecanoyl-sn-glycerol 3-phosphate (15-methyl-hexadecanoyl, iso-C17) + fa11coa, Iso-C17:0 CoA Isoheptadecanoyl-CoA → CoA + 1,2-diisoheptadecanoyl-sn-glycerol 3-phosphate (15-methyl-hexadecanoyl, iso-C17)  (cytosol)
   Genes: BCER98_RS08560 or BCER98_RS08560 or BCER98_RS01185 or BCER98_RS01185

123. isoheptadecanoyl-phosphatidate cytidylyltransferase, EC 2.7.7.41
   CTP + H+ + 1,2-diisoheptadecanoyl-sn-glycerol 3-phosphate (15-methyl-hexadecanoyl, iso-C17) → CDP-1,2-diisoheptadecanoylglycerol (15-methyl-hexadecanoyl, iso-C17) + Diphosphate  (cytosol)
   Genes: BCER98_RS12530 or BCER98_RS12530

124. isoheptadecanoyl-CDPdiacylglycerolsn-glycerol-3-phosphate 3-phosphatidyltransferase, EC 2.7.8.5
   CDP-1,2-diisoheptadecanoylglycerol (15-methyl-hexadecanoyl, iso-C17) + Glycerol 3-phosphate → CMP + H+ + Phosphatidylglycerophosphate (15-methyl-hexadecanoyl, iso-C17)  (cytosol)
   Genes: pgsA or pgsA

125. isoheptadecanoyl-Phosphatidylglycerophosphate phosphohydrolase, EC 3.1.3.27
   H2O + Phosphatidylglycerophosphate (15-methyl-hexadecanoyl, iso-C17) → Phosphatidylglycerol (15-methyl-hexadecanoyl, iso-C17) + phosphate  (cytosol)
   Genes: BCER98_RS17990 or (BCER98_RS08820 or BCER98_RS05505)

126. isoheptadecanoyl-CDPdiacylglycerol-serine O-phosphatidyltransferase, EC 2.7.8.8
   CDP-1,2-diisoheptadecanoylglycerol (15-methyl-hexadecanoyl, iso-C17) + L-serine → CMP + H+ + Phosphatidylserine (15-methyl-hexadecanoyl, iso-C17)  (cytosol)
   Genes: pssA or pssA

127. isoheptadecanoyl-phosphatidylserine decarboxylase, EC 4.1.1.65
   H+ + Phosphatidylserine (15-methyl-hexadecanoyl, iso-C17) → CO2 + Phosphatidylethanolamine (15-methyl-hexadecanoyl, iso-C17)  (cytosol)
   Genes: BCER98_RS15450

128. isoheptadecanoyl-phosphatidic acid phosphatase, EC 3.1.3.4
   H2O + 1,2-diisoheptadecanoyl-sn-glycerol 3-phosphate (15-methyl-hexadecanoyl, iso-C17) → 1,2-Diisoheptadecanoyl-sn-glycerol + phosphate  (cytosol)

129. isoheptadecanoyl-Diacylglycerol kinase, EC 2.7.1.107
   1,2-Diisoheptadecanoyl-sn-glycerol + ATP → ADP + H+ + 1,2-diisoheptadecanoyl-sn-glycerol 3-phosphate (15-methyl-hexadecanoyl, iso-C17)  (cytosol)
   Genes: BCER98_RS15265 or BCER98_RS01815 or BCER98_RS15265

130. glycerol-3-phosphate cytidylyltransferase, EC 2.7.7.39
   CTP + Glycerol 3-phosphate + H+ → CDPglycerol + Diphosphate  (cytosol)

131. Glycerol-3-Phosphate Dehydrogenase (NAD), EC 1.1.1.94
   Glycerol 3-phosphate + NAD+ ⇌ Dihydroxyacetone phosphate + H+ + NADH  (cytosol)
   Genes: BCER98_RS06565 or BCER98_RS06565

132. Alkaline Phosphatase, EC 3.1.3.1
   Dihydroxyacetone phosphate + H2O → glycerone + phosphate  (cytosol)
   Genes: BCER98_RS03245 or BCER98_RS02315 or BCER98_RS15475 or BCER98_RS15475 or BCER98_RS18260

133. Acyl-CoA:glycerone-phosphate O-acyltransferase
   Acyl coenzyme A + Dihydroxyacetone phosphate ⇌ 1-acylglycerone 3-phosphate(2-) + CoA + H+  (cytosol)
   Genes: metA or metA

134. glycerol-3-phosphate dehydrogenase (NADP), EC 1.1.1.94
   Glycerol 3-phosphate + NADP+ → Dihydroxyacetone phosphate + H+ + NADPH  (cytosol)
   Genes: BCER98_RS06565 or BCER98_RS06565

135. glycerol-3-phosphate dehydrogenase (ubiquinone-8), EC 1.1.99.5
   Glycerol 3-phosphate + Ubiquinone-8 → Dihydroxyacetone phosphate + Ubiquinol-8  (cytosol)
   Genes: BCER98_RS04500

136. glycerol-3-phosphate dehydrogenase (menaquinone-8), EC 1.1.99.5
   Glycerol 3-phosphate + Menaquinone 8 → Dihydroxyacetone phosphate + Menaquinol 8  (cytosol)
   Genes: BCER98_RS04500

137. glycerol-3-phosphate dehydrogenase (demethylmenaquinone-8), EC 1.1.99.5
   2-Demethylmenaquinone 8 + Glycerol 3-phosphate → 2-Demethylmenaquinol 8 + Dihydroxyacetone phosphate  (cytosol)
   Genes: BCER98_RS04500

138. glycerol 3 phosphate dehydrogenase FAD irreversible
   FAD + Glycerol 3-phosphate → Dihydroxyacetone phosphate + FADH2  (cytosol)
   Genes: BCER98_RS04500 or BCER98_RS04500

139. Phosphatidylserine syntase (n-C14:0), EC 2.7.8.8
   CDP-1,2-ditetradecanoylglycerol + L-serine → CMP + H+ + phosphatidylserine (ditetradecanoyl, n-C14:0)  (cytosol)
   Genes: pssA or pssA

140. Phosphatidylserine decarboxylase (n-C14:0), EC 4.1.1.65
   H+ + phosphatidylserine (ditetradecanoyl, n-C14:0) → CO2 + phosphatidylethanolamine (ditetradecanoyl, n-C14:0)  (cytosol)
   Genes: BCER98_RS15450

141. anteisopentadecanoyl-UDP-glucosyltransferase (monoglucosyl)
   1,2-Dianteisopentadecanoyl-sn-glycerol + UDPglucose ⇌ H+ + Monoglucosyl-1,2 dianteisopentadecanoylglycerol + UDP  (cytosol)
   Genes: BCER98_RS02465 or BCER98_RS08880

142. anteisopentadecanoyl-UDP-glucosyltransferase (diglucosyl)
   Monoglucosyl-1,2 dianteisopentadecanoylglycerol + UDPglucose ⇌ Diglucosyl-1,2 dianteisopentadecanoylglycerol + H+ + UDP  (cytosol)
   Genes: BCER98_RS02465 or BCER98_RS08880

143. apolipoprotein N acyl transferase, EC 2.3.1.-
   Acetyl-CoA + H2O + 2,3,4,5-Tetrahydrodipicolinate ⇌ N Acetyl L 2 amino 6 oxopimelate + CoA  (cytosol)
   Genes: 315749.4.2774.peg

144. 6-carboxyhexanoate-CoA ligase, EC 6.2.1.14
   ATP + CoA + Pimelate → AMP + Pimeloyl-CoA + Diphosphate  (cytosol)

145. CTP:D-fructose-6-phosphate 1-phosphotransferase
   CTP + D-Fructose 6-phosphate ⇌ CDP + D-Fructose 1,6-bisphosphate + H+  (cytosol)
   Genes: BCER98_RS00100 or BCER98_RS00105 or BCER98_RS00105

146. diacylglycerol kinase (n-C12:0), EC 2.7.1.107
   1,2-Diacyl-sn-glycerol (didodecanoyl, n-C12:0) + ATP → ADP + H+ + 1,2-didodecanoyl-sn-glycerol 3-phosphate  (cytosol)
   Genes: BCER98_RS15265 or BCER98_RS15265 or BCER98_RS01815

147. diacylglycerol kinase (n-C14:0), EC 2.7.1.107
   1,2-Diacyl-sn-glycerol (ditetradecanoyl, n-C14:0) + ATP → ADP + H+ + 1,2-ditetradecanoyl-sn-glycerol 3-phosphate  (cytosol)
   Genes: BCER98_RS01815 or BCER98_RS15265 or BCER98_RS15265

148. diacylglycerol kinase (n-C14:1), EC 2.7.1.107
   1,2-Diacyl-sn-glycerol (ditetradec-7-enoyl, n-C14:1) + ATP → ADP + H+ + 1,2-ditetradec-7-enoyl-sn-glycerol 3-phosphate  (cytosol)
   Genes: BCER98_RS15265 or BCER98_RS01815 or BCER98_RS15265

149. diacylglycerol kinase (n-C16:0), EC 2.7.1.107
   1,2-Diacyl-sn-glycerol (dihexadecanoyl, n-C16:0) + ATP → ADP + H+ + 1,2-dihexadecanoyl-sn-glycerol 3-phosphate  (cytosol)
   Genes: BCER98_RS01815 or BCER98_RS15265 or BCER98_RS15265

150. diacylglycerol kinase (n-C16:1), EC 2.7.1.107
   1,2-Diacyl-sn-glycerol (dihexadec-9-enoyl, n-C16:1) + ATP → ADP + H+ + 1,2-dihexadec-9-enoyl-sn-glycerol 3-phosphate  (cytosol)
   Genes: BCER98_RS15265 or BCER98_RS15265 or BCER98_RS01815

151. diacylglycerol kinase (n-C18:1), EC 2.7.1.107
   1,2-Diacyl-sn-glycerol (dioctadec-11-enoyl, n-C18:1) + ATP → ADP + H+ + 1,2-dioctadec-11-enoyl-sn-glycerol 3-phosphate  (cytosol)
   Genes: BCER98_RS15265 or BCER98_RS15265 or BCER98_RS01815

152. Ethanolamine-Phosphate Cytidylyltransferase, EC 2.7.7.14
   (2-Aminoethyl)phosphonate + CTP + H+ → CMP-2-aminoethylphosphonate + Diphosphate  (cytosol)
   Genes: BCER98_RS15420

153. Glycerophosphodiester Phosphodiesterase (Glycerophosphocholine), EC 3.1.4.2, 3.1.4.46
   sn-Glycero-3-phosphocholine + H2O → Choline + Glycerol 3-phosphate + H+  (cytosol)
   Genes: (BCER98_RS02910 or BCER98_RS14785 or BCER98_RS14470 or BCER98_RS11230 or BCER98_RS19590 or BCER98_RS05590 or BCER98_RS05590 or BCER98_RS02910) or BCER98_RS11230

154. Choline dehydrogenase (NADP)
   Choline + NADP+ ⇌ betaine aldehyde + H+ + NADPH  (cytosol)
   Genes: BCER98_RS08395 or adhP or BCER98_RS08485 or BCER98_RS09915 or BCER98_RS07755

155. Phosphatidylcholine:Sterol O-Acyltransferase, EC 2.3.1.43
   cholesterol + Phosphatidylcholine → lysophosphatidylcholine + cholesterol ester  (cytosol)
   Genes: bioF or bioF

156. Lysolecithin 2,3-acylmutase
   2-Acyl-Sn-Glycero-3-Phosphocholine ⇌ lysophosphatidylcholine  (cytosol)
   Genes: glmM or glmM

157. Lysoplasmalogen Ethanolamine Phosphohydrolase, EC 3.1.4.38
   1-(1-Alkenyl)-Sn-Glycero-3-Phosphoethanolamine + H2O → 1-(1-Alkenyl)-Sn-Glycerol + O-phosphonatoethanaminium(1-) + H+  (cytosol)
   Genes: sph

158. Phosphoethanolamine Cytidyltransferase, EC 2.7.7.14
   CTP + O-phosphonatoethanaminium(1-) + H+ → CDP-ethanolamine(1-) + Diphosphate  (cytosol)
   Genes: BCER98_RS15420

159. Alkyl Acylglycerol Phosphoethanolamine Transferase
   1-alkyl 2-acylglycerol + CDP-ethanolamine(1-) + H+ → 1-alkyl 2-acylglycerol 3-phosphoethanolamine + CMP + H2O  (cytosol)
   Genes: mraY or mraY

160. anteisopentadecanoyl-Diacylglycerol kinase, EC 2.7.1.107
   1,2-Dianteisopentadecanoyl-sn-glycerol + ATP → ADP + H+ + 1,2-dianteisopentadecanoyl-sn-glycerol 3-phosphate (12-methyl-tetradecanoyl, anteiso-C15)  (cytosol)
   Genes: BCER98_RS15265 or BCER98_RS15265 or BCER98_RS01815

161. isohexadecanoyl-Diacylglycerol kinase, EC 2.7.1.107
   1,2-Diisohexadecanoyl-sn-glycerol + ATP → ADP + H+ + 1,2-diisohexadecanoyl-sn-glycerol 3-phosphate (14-methyl-pentadecanoyl, iso-C16)  (cytosol)
   Genes: BCER98_RS01815 or BCER98_RS15265 or BCER98_RS15265

162. isopentadecanoyl-Diacylglycerol kinase, EC 2.7.1.107
   1,2-Diisopentadecanoyl-sn-glycerol + ATP → ADP + H+ + 1,2-diisopentadecanoyl-sn-glycerol 3-phosphate (13-methyl-tetradecanoyl, iso-C15)  (cytosol)
   Genes: BCER98_RS01815 or BCER98_RS15265 or BCER98_RS15265

163. isotetradecanoyl-Diacylglycerol kinase, EC 2.7.1.107
   1,2-Diisotetradecanoyl-sn-glycerol + ATP → ADP + H+ + 1,2-diisotetradecanoyl-sn-glycerol 3-phosphate (12-methyl-tridecanoyl, iso-C14)  (cytosol)
   Genes: BCER98_RS01815 or BCER98_RS15265 or BCER98_RS15265

164. Lysophospholipase L1 (2-acylglycerophosphoethanolamine, n-C12:0), EC 3.1.1.5
   1-Acyl-sn-glycero-3-phosphoethanolamine (n-C12:0) + H2O → laurate + sn-Glycero-3-phosphoethanolamine + H+  (cytosol)
   Genes: BCER98_RS17265 or BCER98_RS07660

165. Glycerophosphodiester phosphodiesterase (Glycerophosphoethanolamine), EC 3.1.4.46
   sn-Glycero-3-phosphoethanolamine + H2O → Ethanolamine + Glycerol 3-phosphate + H+  (cytosol)
   Genes: (BCER98_RS14785 or BCER98_RS02910 or BCER98_RS11230 or BCER98_RS14470 or BCER98_RS19590 or BCER98_RS05590 or BCER98_RS02910 or BCER98_RS05590) or BCER98_RS11230

166. Lysophospholipase L1 (2-acylglycerophosphoethanolamine, n-C14:0), EC 3.1.1.5
   1-Acyl-sn-glycero-3-phosphoethanolamine (n-C14:0) + H2O → sn-Glycero-3-phosphoethanolamine + H+ + tetradecanoate (n-C14:0)  (cytosol)
   Genes: BCER98_RS07660 or BCER98_RS17265

167. Lysophospholipase L1 (2-acylglycerophosphoethanolamine, n-C14:1), EC 3.1.1.5
   1-Acyl-sn-glycero-3-phosphoethanolamine (n-C14:1) + H2O → sn-Glycero-3-phosphoethanolamine + H+ + tetradecenoate (n-C14:1)  (cytosol)
   Genes: BCER98_RS17265 or BCER98_RS07660

168. Lysophospholipase L1 (2-acylglycerophosphoethanolamine, n-C16:0), EC 3.1.1.5
   1-Acyl-sn-glycero-3-phosphoethanolamine (n-C16:0) + H2O → sn-Glycero-3-phosphoethanolamine + H+ + Hexadecanoate (n-C16:0)  (cytosol)
   Genes: BCER98_RS17265 or BCER98_RS07660

169. Lysophospholipase L1 (2-acylglycerophosphoethanolamine, n-C16:1), EC 3.1.1.5
   1-Acyl-sn-glycero-3-phosphoethanolamine (n-C16:1) + H2O → sn-Glycero-3-phosphoethanolamine + H+ + Hexadecenoate (n-C16:1)  (cytosol)
   Genes: BCER98_RS07660 or BCER98_RS17265

170. Lysophospholipase L1 (2-acylglycerophosphoethanolamine, n-C18:0), EC 3.1.1.5
   1-Acyl-sn-glycero-3-phosphoethanolamine (n-C18:0) + H2O → sn-Glycero-3-phosphoethanolamine + H+ + octadecanoate (n-C18:0)  (cytosol)
   Genes: BCER98_RS07660 or BCER98_RS17265

171. Lysophospholipase L1 (2-acylglycerophosphoethanolamine, n-C18:1), EC 3.1.1.5
   1-Acyl-sn-glycero-3-phosphoethanolamine (n-C18:1) + H2O → sn-Glycero-3-phosphoethanolamine + H+ + octadecenoate (n-C18:1)  (cytosol)
   Genes: BCER98_RS07660 or BCER98_RS17265

172. Lysophospholipase L1 (2-acylglycerophosphoglycerol, n-C12:0), EC 3.1.1.5
   1-Acyl-sn-glycero-3-phosphoglycerol (n-C12:0) + H2O → laurate + Glycerophosphoglycerol + H+  (cytosol)
   Genes: BCER98_RS07660 or BCER98_RS17265

173. Glycerophosphodiester phosphodiesterase (Glycerophosphoglycerol), EC 3.1.4.46
   Glycerophosphoglycerol + H2O → Glycerol 3-phosphate + Glycerol + H+  (cytosol)
   Genes: (BCER98_RS14470 or BCER98_RS11230 or BCER98_RS02910 or BCER98_RS14785 or BCER98_RS05590 or BCER98_RS02910 or BCER98_RS05590 or BCER98_RS19590) or BCER98_RS11230

174. Lysophospholipase L1 (2-acylglycerophosphoglycerol, n-C14:0), EC 3.1.1.5
   1-Acyl-sn-glycero-3-phosphoglycerol (n-C14:0) + H2O → Glycerophosphoglycerol + H+ + tetradecanoate (n-C14:0)  (cytosol)
   Genes: BCER98_RS17265 or BCER98_RS07660

175. Lysophospholipase L1 (2-acylglycerophosphoglycerol, n-C14:1), EC 3.1.1.5
   1-Acyl-sn-glycero-3-phosphoglycerol (n-C14:1) + H2O → Glycerophosphoglycerol + H+ + tetradecenoate (n-C14:1)  (cytosol)
   Genes: BCER98_RS17265 or BCER98_RS07660

176. Lysophospholipase L1 (2-acylglycerophosphoglycerol, n-C16:0), EC 3.1.1.5
   1-Acyl-sn-glycero-3-phosphoglycerol (n-C16:0) + H2O → Glycerophosphoglycerol + H+ + Hexadecanoate (n-C16:0)  (cytosol)
   Genes: BCER98_RS17265 or BCER98_RS07660

177. Lysophospholipase L1 (2-acylglycerophosphoglycerol, n-C16:1), EC 3.1.1.5
   1-Acyl-sn-glycero-3-phosphoglycerol (n-C16:1) + H2O → Glycerophosphoglycerol + H+ + Hexadecenoate (n-C16:1)  (cytosol)
   Genes: BCER98_RS07660 or BCER98_RS17265

178. Lysophospholipase L1 (2-acylglycerophosphoglycerol, n-C18:0), EC 3.1.1.5
   1-Acyl-sn-glycero-3-phosphoglycerol (n-C18:0) + H2O → Glycerophosphoglycerol + H+ + octadecanoate (n-C18:0)  (cytosol)
   Genes: BCER98_RS17265 or BCER98_RS07660

179. Lysophospholipase L1 (2-acylglycerophosphoglycerol, n-C18:1), EC 3.1.1.5
   1-Acyl-sn-glycero-3-phosphoglycerol (n-C18:1) + H2O → Glycerophosphoglycerol + H+ + octadecenoate (n-C18:1)  (cytosol)
   Genes: BCER98_RS17265 or BCER98_RS07660

180. Lysophospholipase L2 (2-acylglycerophosphotidate, n-C12:0), EC 3.1.1.5
   2-dodecanoyl-sn-glycerol 3-phosphate + H2O → laurate + Glycerol 3-phosphate + 2 H+  (cytosol)
   Genes: BCER98_RS07660 or BCER98_RS17265

181. Lysophospholipase L2 (2-acylglycerophosphotidate, n-C14:0), EC 3.1.1.5
   2-tetradecanoyl-sn-glycerol 3-phosphate + H2O → Glycerol 3-phosphate + 2 H+ + tetradecanoate (n-C14:0)  (cytosol)
   Genes: BCER98_RS17265 or BCER98_RS07660

182. Lysophospholipase L2 (2-acylglycerophosphotidate, n-C14:1), EC 3.1.1.5
   2-tetradec-7-enoyl-sn-glycerol 3-phosphate + H2O → Glycerol 3-phosphate + 2 H+ + tetradecenoate (n-C14:1)  (cytosol)
   Genes: BCER98_RS17265 or BCER98_RS07660

183. Lysophospholipase L2 (2-acylglycerophosphotidate, n-C16:0), EC 3.1.1.5
   2-hexadecanoyl-sn-glycerol 3-phosphate + H2O → Glycerol 3-phosphate + 2 H+ + Hexadecanoate (n-C16:0)  (cytosol)
   Genes: BCER98_RS07660 or BCER98_RS17265

184. Lysophospholipase L2 (2-acylglycerophosphotidate, n-C16:1), EC 3.1.1.5
   2-hexadec-9-enoyl-sn-glycerol 3-phosphate + H2O → Glycerol 3-phosphate + 2 H+ + Hexadecenoate (n-C16:1)  (cytosol)
   Genes: BCER98_RS07660 or BCER98_RS17265

185. Lysophospholipase L2 (2-acylglycerophosphotidate, n-C18:0), EC 3.1.1.5
   2-octadecanoyl-sn-glycerol 3-phosphate + H2O → Glycerol 3-phosphate + 2 H+ + octadecanoate (n-C18:0)  (cytosol)
   Genes: BCER98_RS07660 or BCER98_RS17265

186. Lysophospholipase L2 (2-acylglycerophosphotidate, n-C18:1), EC 3.1.1.5
   2-octadec-11-enoyl-sn-glycerol 3-phosphate + H2O → Glycerol 3-phosphate + 2 H+ + octadecenoate (n-C18:1)  (cytosol)
   Genes: BCER98_RS07660 or BCER98_RS17265

187. Lysophospholipase L2 (2-acylglycerophosphoethanolamine, n-C12:0), EC 3.1.1.5
   2-Acyl-sn-glycero-3-phosphoethanolamine (n-C12:0) + H2O → laurate + sn-Glycero-3-phosphoethanolamine + H+  (cytosol)
   Genes: BCER98_RS17265 or BCER98_RS07660

188. Lysophospholipase L2 (2-acylglycerophosphoethanolamine, n-C14:0), EC 3.1.1.5
   2-Acyl-sn-glycero-3-phosphoethanolamine (n-C14:0) + H2O → sn-Glycero-3-phosphoethanolamine + H+ + tetradecanoate (n-C14:0)  (cytosol)
   Genes: BCER98_RS07660 or BCER98_RS17265

189. Lysophospholipase L2 (2-acylglycerophosphoethanolamine, n-C14:1), EC 3.1.1.5
   2-Acyl-sn-glycero-3-phosphoethanolamine (n-C14:1) + H2O → sn-Glycero-3-phosphoethanolamine + H+ + tetradecenoate (n-C14:1)  (cytosol)
   Genes: BCER98_RS17265 or BCER98_RS07660

190. Lysophospholipase L2 (2-acylglycerophosphoethanolamine, n-C16:0), EC 3.1.1.5
   2-Acyl-sn-glycero-3-phosphoethanolamine (n-C16:0) + H2O → sn-Glycero-3-phosphoethanolamine + H+ + Hexadecanoate (n-C16:0)  (cytosol)
   Genes: BCER98_RS07660 or BCER98_RS17265

191. Lysophospholipase L2 (2-acylglycerophosphoethanolamine, n-C16:1), EC 3.1.1.5
   2-Acyl-sn-glycero-3-phosphoethanolamine (n-C16:1) + H2O → sn-Glycero-3-phosphoethanolamine + H+ + Hexadecenoate (n-C16:1)  (cytosol)
   Genes: BCER98_RS07660 or BCER98_RS17265

192. Lysophospholipase L2 (2-acylglycerophosphoethanolamine, n-C18:0), EC 3.1.1.5
   2-Acyl-sn-glycero-3-phosphoethanolamine (n-C18:0) + H2O → sn-Glycero-3-phosphoethanolamine + H+ + octadecanoate (n-C18:0)  (cytosol)
   Genes: BCER98_RS07660 or BCER98_RS17265

193. Lysophospholipase L2 (2-acylglycerophosphoethanolamine, n-C18:1), EC 3.1.1.5
   2-Acyl-sn-glycero-3-phosphoethanolamine (n-C18:1) + H2O → sn-Glycero-3-phosphoethanolamine + H+ + octadecenoate (n-C18:1)  (cytosol)
   Genes: BCER98_RS07660 or BCER98_RS17265

194. Lysophospholipase L2 (2-acylglycerophosphoglycerol, n-C12:0), EC 3.1.1.5
   2-Acyl-sn-glycero-3-phosphoglycerol (n-C12:0) + H2O → laurate + Glycerophosphoglycerol + H+  (cytosol)
   Genes: BCER98_RS07660 or BCER98_RS17265

195. Lysophospholipase L2 (2-acylglycerophosphoglycerol, n-C14:0), EC 3.1.1.5
   2-Acyl-sn-glycero-3-phosphoglycerol (n-C14:0) + H2O → Glycerophosphoglycerol + H+ + tetradecanoate (n-C14:0)  (cytosol)
   Genes: BCER98_RS17265 or BCER98_RS07660

196. Lysophospholipase L2 (2-acylglycerophosphoglycerol, n-C14:1), EC 3.1.1.5
   2-Acyl-sn-glycero-3-phosphoglycerol (n-C14:1) + H2O → Glycerophosphoglycerol + H+ + tetradecenoate (n-C14:1)  (cytosol)
   Genes: BCER98_RS07660 or BCER98_RS17265

197. Lysophospholipase L2 (2-acylglycerophosphoglycerol, n-C16:0), EC 3.1.1.5
   2-Acyl-sn-glycero-3-phosphoglycerol (n-C16:0) + H2O → Glycerophosphoglycerol + H+ + Hexadecanoate (n-C16:0)  (cytosol)
   Genes: BCER98_RS17265 or BCER98_RS07660

198. Lysophospholipase L2 (2-acylglycerophosphoglycerol, n-C16:1), EC 3.1.1.5
   2-Acyl-sn-glycero-3-phosphoglycerol (n-C16:1) + H2O → Glycerophosphoglycerol + H+ + Hexadecenoate (n-C16:1)  (cytosol)
   Genes: BCER98_RS17265 or BCER98_RS07660

199. Lysophospholipase L2 (2-acylglycerophosphoglycerol, n-C18:0), EC 3.1.1.5
   2-Acyl-sn-glycero-3-phosphoglycerol (n-C18:0) + H2O → Glycerophosphoglycerol + H+ + octadecanoate (n-C18:0)  (cytosol)
   Genes: BCER98_RS17265 or BCER98_RS07660

200. Lysophospholipase L2 (2-acylglycerophosphoglycerol, n-C18:1), EC 3.1.1.5
   2-Acyl-sn-glycero-3-phosphoglycerol (n-C18:1) + H2O → Glycerophosphoglycerol + H+ + octadecenoate (n-C18:1)  (cytosol)
   Genes: BCER98_RS07660 or BCER98_RS17265

201. CTP:N-methylethanolamine-phosphate cytidylyltransferase
   N-methylethanolaminium phosphate(1-) + CTP + H+ ⇌ CDP-N-methylethanolamine + Diphosphate  (cytosol)
   Genes: ispD or ispD